Tetrahydrofolate biosynthesis in Halteria grandinella

Class: Cofactor biosynthesis. Proteins placed by automatic annotation (unreviewed entries).

Other members. Genes: FGO68_gene7406 (A0A8J8NL70)
